LOC105170679 targets
Sesamum indicum, PlantRegMap

Product: APETALA2-like protein 3
Method: promoter motif matches that lie in conserved elements or pass the FunTFBS conservation filter

Targets with a functional binding site (FunTFBS) (1):
TRNAF-GAA

Targets with a motif in a conserved element (30):
atpH, LOC105155790, LOC105155848, LOC105157523, LOC105157564, LOC105157637, LOC105158675, LOC105160025, LOC105164338, LOC105164513, LOC105164689, LOC105164947, LOC105165940, LOC105166993, LOC105167598, LOC105168438, LOC105173974, LOC105176506, LOC105177245, LOC105177720, LOC105178231, LOC105179319, LOC105179908, LOC105179925, LOC105180041,
rpl23, tRNA-His, TRNAM-CAU, TRNAR-CCU, ycf2
